Chorismate biosynthesis in Tolumonas auensis DSM 9187

Class: Metabolic intermediate biosynthesis. Proteins placed by automatic annotation (unreviewed entries).

Sub-pathway: chorismate from D-erythrose 4-phosphate and phosphoenolpyruvate
Step 1 of 7: 3-deoxy-7-phosphoheptulonate synthase (EC 2.5.1.54). Genes: Tola_1376 (C4LEH4), Tola_1390 (C4LEI8)
  D-erythrose 4-phosphate + phosphoenolpyruvate + H2O = 7-phospho-2-dehydro-3-deoxy-D-arabino-heptonate + phosphate [RHEA:14717]
